Organism: Tarenaya hassleriana
Source: MapMan bin assignment (PLAZA 5.0)

Genes assigned to this bin (2):
- THA.LOC104811595
- THA.LOC104825013

MapMan bin: Amino acid metabolism > biosynthesis > glutamate family > glutamate-derived amino acids > arginine > argininosuccinate synthetase
Identifier: 4.1.1.1.2.3
Parent bin: Amino acid metabolism > biosynthesis > glutamate family > glutamate-derived amino acids > arginine
